Lipoprotein biosynthesis (diacylglyceryl transfer) in Oryzisolibacter propanilivorax

Class: Protein modification. Proteins placed by automatic annotation (unreviewed entries).

Member: phosphatidylglycerol--prolipoprotein diacylglyceryl transferase (EC 2.5.1.145). Genes: lgt (SAMN05428957_101107, A0A1G9P0B5)
  L-cysteinyl-[prolipoprotein] + a 1,2-diacyl-sn-glycero-3-phospho-(1'-sn-glycerol) = an S-1,2-diacyl-sn-glyceryl-L-cysteinyl-[prolipoprotein] + sn-glycerol 1-phosphate + H(+) [RHEA:56712]
